MapMan bin: Cell wall organisation > cellulose > cellulose synthase complex (CSC) > CSC trafficking > regulatory protein (PATROL1)
Species: Populus trichocarpa
Database: MapMan bin assignment (PLAZA 5.0)
Identifier: 21.1.1.3.2
Parent bin: Cell wall organisation > cellulose > cellulose synthase complex (CSC) > CSC trafficking

Genes assigned to this bin (1):
- LOC7455810 (protein unc-13 homolog)
